A KEGG organism pathway
Organism: Bartonella alsatica (Prokaryotes > Bacteria > Alphaproteobacteria > Bartonella)
The steps and any description are KEGG's general ones. This genome's genes are matched to them by orthology.

Genes:
hfq (HWV54_06800): RNA chaperone Hfq [K03666]
HWV54_00260: 3-deoxy-7-phosphoheptulonate synthase class II [K01626; EC 2.5.1.54]
trbB (HWV54_02460): P-type conjugative transfer ATPase TrbB [K20527; EC 7.4.2.8]
HWV54_02305: TrbC/VirB2 family protein [K20528]
HWV54_02455: TrbC/VirB2 family protein [K20528]
HWV54_02450: VirB3 family type IV secretion system protein [K20529]
HWV54_02445: transporter [K20530; EC 7.4.2.8]
trbJ (HWV54_02440): P-type conjugative transfer protein TrbJ [K20266]
trbL (HWV54_02435): P-type conjugative transfer protein TrbL [K07344]
HWV54_02520: conjugal transfer protein [K20531]
trbG (HWV54_02515): P-type conjugative transfer protein TrbG [K20532]
HWV54_02510: hypothetical protein [K20267]
HWV54_02505: hypothetical protein [K20533]
HWV54_06625: ABC transporter substrate-binding protein [K01999]
HWV54_06620: branched-chain amino acid ABC transporter permease [K01997]
HWV54_06615: branched-chain amino acid ABC transporter permease [K01998]
HWV54_06610: ABC transporter ATP-binding protein [K01995]
HWV54_06605: ABC transporter ATP-binding protein [K01996]
HWV54_02045: transcriptional repressor [K09823]
ribD (HWV54_00015): bifunctional diaminohydroxyphosphoribosylaminopyrimidine deaminase/5-amino-6-(5-phosphoribosylamino)uracil reductase RibD [K11752; EC 3.5.4.26, 1.1.1.193]
HWV54_01845: ABC transporter substrate-binding protein [K02035]
HWV54_01850: ABC transporter substrate-binding protein [K02035]
HWV54_01865: ABC transporter substrate-binding protein [K02035]
HWV54_01840: ABC transporter permease [K02033]
HWV54_01835: ABC transporter permease [K02034]
HWV54_01830: ABC transporter ATP-binding protein [K02031]
HWV54_01825: ABC transporter ATP-binding protein [K02032]
yidC (HWV54_01950): membrane protein insertase YidC [K03217]
secD (HWV54_01155): protein translocase subunit SecD [K12257]
secE (HWV54_06460): preprotein translocase subunit SecE [K03073]
secG (HWV54_06285): preprotein translocase subunit SecG [K03075]
secY (HWV54_00930): preprotein translocase subunit SecY [K03076]
yajC (HWV54_06260): preprotein translocase subunit YajC [K03210]
secA (HWV54_04870): preprotein translocase subunit SecA [K03070; EC 7.4.2.8]
ftsY (HWV54_03915): signal recognition particle-docking protein FtsY [K03110]
secB (HWV54_04420): protein-export chaperone SecB [K03071]
ffh (HWV54_03635): signal recognition particle protein [K03106; EC 3.6.5.4]

Name of this pathway: Quorum sensing - Bartonella alsatica
KEGG pathway bals02024
Class: Cellular Processes > Cellular community - prokaryotes
